ecHepG2 (ecModels, ecHepG2): Cholesterol biosynthesis 3  (Kandustch-Russell pathway)
Organism: Homo sapiens
30 reactions and 9 genes.

1. (No1) (HMR_1535No1)
   H+ [cytosol] + lanosterol [cytosol] + NADPH [cytosol] + 0.0016244 prot_Q15392 [extracellular] -> 24,25-dihydrolanosterol [cytosol] + NADP+ [cytosol]
   Genes: DHCR24

2. (No1) (HMR_1536No1)
   24,25-dihydrolanosterol [cytosol] + H+ [cytosol] + NADPH [cytosol] + O2 [cytosol] + 0.044092 prot_Q16850 [extracellular] -> 4,4-dimethyl-14alpha-hydroxymethyl-5alpha-cholesta-8-en-3beta-ol [cytosol] + H2O [cytosol] + NADP+ [cytosol]
   Genes: CYP51A1

3. (No1) (HMR_1538No1)
   4,4-dimethyl-14alpha-hydroxymethyl-5alpha-cholesta-8-en-3beta-ol [cytosol] + H+ [cytosol] + NADPH [cytosol] + O2 [cytosol] + 0.044092 prot_Q16850 [extracellular] -> 4,4-dimethyl-14alpha-formyl-5alpha-cholesta-8-en-3beta-ol [cytosol] + 2 H2O [cytosol] + NADP+ [cytosol]
   Genes: CYP51A1

4. (No1) (HMR_1539No1)
   4,4-dimethyl-14alpha-formyl-5alpha-cholesta-8-en-3beta-ol [cytosol] + H+ [cytosol] + NADPH [cytosol] + O2 [cytosol] + 0.044092 prot_Q16850 [extracellular] -> 4,4-dimethyl-5alpha-cholesta-8,14-dien-3-beta-ol [cytosol] + formate [cytosol] + H2O [cytosol] + NADP+ [cytosol]
   Genes: CYP51A1

5. (arm) (arm_HMR_1540)
   4,4-dimethyl-5alpha-cholesta-8,14-dien-3-beta-ol + H+ + NADPH -> pmet_HMR_1540  (cytosol)
   Genes: LBR or TM7SF2

6. (No1) (HMR_1540No1)
   0.00429 prot_Q14739 [extracellular] + pmet_HMR_1540 [cytosol] -> 4,4-dimethyl-5alpha-cholesta-8-en-3-beta-ol [cytosol] + NADP+ [cytosol]
   Genes: LBR

7. (arm) (arm_HMR_1543)
   4,4-dimethyl-5alpha-cholesta-8-en-3-beta-ol + H+ + NADPH + O2 -> pmet_HMR_1543  (cytosol)
   Genes: MSMO1 or FAXDC2

8. (No1) (HMR_1543No1)
   1.177e-05 prot_Q15800 [extracellular] + pmet_HMR_1543 [cytosol] -> 4alpha-hydroxymethyl-4beta-methyl-5alpha-cholesta-8-en-3beta-ol [cytosol] + H2O [cytosol] + NADP+ [cytosol]
   Genes: MSMO1

9. (arm) (arm_HMR_1544)
   4alpha-hydroxymethyl-4beta-methyl-5alpha-cholesta-8-en-3beta-ol + H+ + NADPH + O2 -> pmet_HMR_1544  (cytosol)
   Genes: MSMO1 or FAXDC2

10. (No1) (HMR_1544No1)
   1.177e-05 prot_Q15800 [extracellular] + pmet_HMR_1544 [cytosol] -> 4alpha-formyl-4beta-methyl-5alpha-cholesta-8-en-3beta-ol [cytosol] + 2 H2O [cytosol] + NADP+ [cytosol]
   Genes: MSMO1

11. (arm) (arm_HMR_1545)
   4alpha-formyl-4beta-methyl-5alpha-cholesta-8-en-3beta-ol + H+ + NADPH + O2 -> pmet_HMR_1545  (cytosol)
   Genes: MSMO1 or FAXDC2

12. (No1) (HMR_1545No1)
   1.177e-05 prot_Q15800 [extracellular] + pmet_HMR_1545 [cytosol] -> 4alpha-carboxy-4beta-methyl-5alpha-cholesta-8-en-3beta-ol [cytosol] + H2O [cytosol] + NADP+ [cytosol]
   Genes: MSMO1

13. (No1) (HMR_1546No1)
   4alpha-carboxy-4beta-methyl-5alpha-cholesta-8-en-3beta-ol [cytosol] + NADP+ [cytosol] + 1.1067e-06 prot_Q15738 [extracellular] -> 4alpha-methyl-5alpha-cholesta-8-en-3-one [cytosol] + CO2 [cytosol] + H+ [cytosol] + NADPH [cytosol]
   Genes: NSDHL

14. (No1) (HMR_1547No1)
   4alpha-methyl-5alpha-cholesta-8-en-3-one [cytosol] + H+ [cytosol] + NADPH [cytosol] + 0.00038052 prot_P56937 [extracellular] -> 4alpha-methyl-cholesta-8-enol [cytosol] + NADP+ [cytosol]
   Genes: HSD17B7

15. (arm) (arm_HMR_1548)
   4alpha-methyl-cholesta-8-enol + H+ + NADPH + O2 -> pmet_HMR_1548  (cytosol)
   Genes: MSMO1 or FAXDC2

16. (No1) (HMR_1548No1)
   1.177e-05 prot_Q15800 [extracellular] + pmet_HMR_1548 [cytosol] -> 4alpha-hydroxymethyl-5alpha-cholesta-8-en-3beta-ol [cytosol] + H2O [cytosol] + NADP+ [cytosol]
   Genes: MSMO1

17. (arm) (arm_HMR_1549)
   4alpha-hydroxymethyl-5alpha-cholesta-8-en-3beta-ol + H+ + NADPH + O2 -> pmet_HMR_1549  (cytosol)
   Genes: MSMO1 or FAXDC2

18. (No1) (HMR_1549No1)
   1.177e-05 prot_Q15800 [extracellular] + pmet_HMR_1549 [cytosol] -> 4alpha-formyl-5alpha-cholesta-8-en-3beta-ol [cytosol] + 2 H2O [cytosol] + NADP+ [cytosol]
   Genes: MSMO1

19. (arm) (arm_HMR_1550)
   4alpha-formyl-5alpha-cholesta-8-en-3beta-ol + H+ + NADPH + O2 -> pmet_HMR_1550  (cytosol)
   Genes: MSMO1 or FAXDC2

20. (No1) (HMR_1550No1)
   1.177e-05 prot_Q15800 [extracellular] + pmet_HMR_1550 [cytosol] -> 4alpha-carboxy-5alpha-cholesta-8-en-3beta-ol [cytosol] + H2O [cytosol] + NADP+ [cytosol]
   Genes: MSMO1

21. (No1) (HMR_1551No1)
   4alpha-carboxy-5alpha-cholesta-8-en-3beta-ol [cytosol] + NADP+ [cytosol] + 1.1067e-06 prot_Q15738 [extracellular] -> 5alpha-cholesta-8-en-3-one [cytosol] + CO2 [cytosol] + H+ [cytosol] + NADPH [cytosol]
   Genes: NSDHL

22. (No1) (HMR_1552No1)
   5alpha-cholesta-8-en-3-one [cytosol] + H+ [cytosol] + NADPH [cytosol] + 0.00038052 prot_P56937 [extracellular] -> cholestenol [cytosol] + NADP+ [cytosol]
   Genes: HSD17B7

23. (No1) (HMR_1553No1)
   cholestenol [cytosol] + 0.00065669 prot_Q15125 [extracellular] -> lathosterol [cytosol]
   Genes: EBP

24. (No2) (HMR_1550No2)
   1.177e-05 prot_Q96IV6 [extracellular] + pmet_HMR_1550 [cytosol] -> 4alpha-carboxy-5alpha-cholesta-8-en-3beta-ol [cytosol] + H2O [cytosol] + NADP+ [cytosol]
   Genes: FAXDC2

25. (No2) (HMR_1549No2)
   1.177e-05 prot_Q96IV6 [extracellular] + pmet_HMR_1549 [cytosol] -> 4alpha-formyl-5alpha-cholesta-8-en-3beta-ol [cytosol] + 2 H2O [cytosol] + NADP+ [cytosol]
   Genes: FAXDC2

26. (No2) (HMR_1548No2)
   1.177e-05 prot_Q96IV6 [extracellular] + pmet_HMR_1548 [cytosol] -> 4alpha-hydroxymethyl-5alpha-cholesta-8-en-3beta-ol [cytosol] + H2O [cytosol] + NADP+ [cytosol]
   Genes: FAXDC2

27. (No2) (HMR_1545No2)
   1.177e-05 prot_Q96IV6 [extracellular] + pmet_HMR_1545 [cytosol] -> 4alpha-carboxy-4beta-methyl-5alpha-cholesta-8-en-3beta-ol [cytosol] + H2O [cytosol] + NADP+ [cytosol]
   Genes: FAXDC2

28. (No2) (HMR_1544No2)
   1.177e-05 prot_Q96IV6 [extracellular] + pmet_HMR_1544 [cytosol] -> 4alpha-formyl-4beta-methyl-5alpha-cholesta-8-en-3beta-ol [cytosol] + 2 H2O [cytosol] + NADP+ [cytosol]
   Genes: FAXDC2

29. (No2) (HMR_1543No2)
   1.177e-05 prot_Q96IV6 [extracellular] + pmet_HMR_1543 [cytosol] -> 4alpha-hydroxymethyl-4beta-methyl-5alpha-cholesta-8-en-3beta-ol [cytosol] + H2O [cytosol] + NADP+ [cytosol]
   Genes: FAXDC2

30. (No2) (HMR_1540No2)
   0.00429 prot_O76062 [extracellular] + pmet_HMR_1540 [cytosol] -> 4,4-dimethyl-5alpha-cholesta-8-en-3-beta-ol [cytosol] + NADP+ [cytosol]
   Genes: TM7SF2